A KEGG organism pathway
Organism: Camelus bactrianus (Bactrian camel) (Eukaryotes > Animals > Mammals > Artiodactyla)
The steps and any description are KEGG's general ones. This genome's genes are matched to them by orthology.

[Interactions and regulation (reference wiring, genes placed by orthology)]
- Acetylcholine activates CHRM3.
- CHRM3 activates GNAQ.
- GNAQ activates PLCB3 group (PLCB3, PLCB2, PLCB4, PLCB1).
- PLCB3 group activates D-myo-Inositol 1,4,5-trisphosphate.
- D-myo-Inositol 1,4,5-trisphosphate activates ITPR1/ITPR2/ITPR3.
- Diacylglycerol activates PLCB3 group and PRKCA/PRKCB/PRKCG.
- PRKCA/PRKCB/PRKCG activates EZR by phosphorylation.
- EZR binds ACTG1 group (ACTG1, ACTB, 105064948 [ACTB_G1], 105075564 [ACTB_G1], 105077743 [ACTB_G1], 105080786 [ACTB_G1]).
- GAST activates CCKBR.
- CCKBR activates GNAQ.
- Calcium cation activates CALM3 group (CALM3, CALML4, CALML6, CALM2, CALM1, 105074723 [CALM]).
- CALM3 group activates CAMK2D group (CAMK2D, CAMK2A, CAMK2G, CAMK2B) and MYLK3 group (MYLK3, MYLK2, MYLK4, MYLK).
- SST activates SSTR2.
- SSTR2 activates GNAI1/GNAI3/GNAI2.
- GNAI1/GNAI3/GNAI2 inhibits ADCY1 group (ADCY1, ADCY2, ADCY3, ADCY4, ADCY5, ADCY6, ADCY7, ADCY8, ADCY9).
- ADCY1 group activates 3',5'-Cyclic AMP.
- 3',5'-Cyclic AMP activates PRKACA/PRKACB.
- 3',5'-Cyclic AMP indirectly activates KCNE2/KCNQ1 and KCNJ1 group (KCNJ1, KCNJ2, KCNJ10, KCNJ16).
- PRKACA/PRKACB activates EZR by phosphorylation.
- Histamine activates HRH2.
- HRH2 activates GNAS/105071802 [GNAS].
- GNAS/105071802 [GNAS] activates ADCY1 group.

[Genes]
- MYLK3 (105065146): myosin light chain kinase 3 [K00907; EC 2.7.11.18]
- MYLK2 (105073583): myosin light chain kinase 2, skeletal/cardiac muscle [K00907; EC 2.7.11.18]
- MYLK4 (105079764): myosin light chain kinase family member 4 isoform X1 [K00907; EC 2.7.11.18]
- MYLK (105081637): myosin light chain kinase, smooth muscle isoform X1 [K00907; EC 2.7.11.18]
- ATP1A3 (105062463): sodium/potassium-transporting ATPase subunit alpha-3 isoform X1 [K01539; EC 7.2.2.13]
- 105069515: sodium/potassium-transporting ATPase subunit alpha-2 isoform X1 [K01539; EC 7.2.2.13]
- 105069516: sodium/potassium-transporting ATPase subunit alpha-4 [K01539; EC 7.2.2.13]
- ATP1A1 (105079466): sodium/potassium-transporting ATPase subunit alpha-1 [K01539; EC 7.2.2.13]
- ATP1B3 (105066824): sodium/potassium-transporting ATPase subunit beta-3 [K01540]
- ATP1B1 (105068071): sodium/potassium-transporting ATPase subunit beta-1 [K01540]
- ATP1B4 (105075952): protein ATP1B4 isoform X1 [K01540]
- ATP1B2 (105077514): sodium/potassium-transporting ATPase subunit beta-2 [K01540]
- ATP4A (105065041): potassium-transporting ATPase alpha chain 1 [K01542; EC 7.2.2.19]
- ATP4B (105066876): potassium-transporting ATPase subunit beta [K01543; EC 7.2.2.19]
- CALM3 (105062547): calmodulin [K02183]
- CALML4 (105069522): calmodulin-like protein 4 [K02183]
- CALML6 (105071194): LOW QUALITY PROTEIN: calmodulin-like protein 6 [K02183]
- 105074723: calmodulin-like [K02183]
- CALM2 (105079032): calmodulin [K02183]
- CALM1 (105079857): calmodulin [K02183]
- PRKCA (105063941): protein kinase C alpha type [K02677; EC 2.7.11.13]
- CHRM3 (105075650): muscarinic acetylcholine receptor M3 [K04131]
- HRH2 (105062064): histamine receptor H2 [K04150]
- CCKBR (105076703): cholecystokinin B receptor [K04195]
- SSTR2 (105065700): somatostatin receptor type 2 [K04218]
- PRKACA (105068302): cAMP-dependent protein kinase catalytic subunit alpha isoform X1 [K04345; EC 2.7.11.11]
- PRKACB (105075498): cAMP-dependent protein kinase catalytic subunit beta isoform X1 [K04345; EC 2.7.11.11]
- CAMK2D (105067142): calcium/calmodulin-dependent protein kinase type II subunit delta [K04515; EC 2.7.11.17]
- CAMK2A (105074295): calcium/calmodulin-dependent protein kinase type II subunit alpha isoform X1 [K04515; EC 2.7.11.17]
- CAMK2G (105075360): calcium/calmodulin-dependent protein kinase type II subunit gamma [K04515; EC 2.7.11.17]
- CAMK2B (105080692): calcium/calmodulin-dependent protein kinase type II subunit beta [K04515; EC 2.7.11.17]
- GNAI1 (105062385): guanine nucleotide-binding protein G(i) subunit alpha-1 [K04630]
- GNAI3 (105063651): guanine nucleotide-binding protein G(k) subunit alpha [K04630]
- GNAI2 (105080234): guanine nucleotide-binding protein G(i) subunit alpha-2 [K04630]
- 105071802: guanine nucleotide-binding protein G(s) subunit alpha [K04632]
- GNAS (105071803): neuroendocrine secretory protein 55 [K04632]
- GNAQ (105067298): guanine nucleotide-binding protein G(q) subunit alpha [K04634]
- KCNE2 (105070219): potassium voltage-gated channel Isk-related subfamily E member 2 [K04896]
- KCNK2 (105064553): potassium channel subfamily K member 2 [K04913]
- KCNK10 (105079845): potassium channel subfamily K member 10 [K04920]
- KCNQ1 (105070382): potassium voltage-gated channel subfamily KQT member 1 [K04926]
- ITPR1 (105074761): LOW QUALITY PROTEIN: inositol 1,4,5-trisphosphate receptor type 1 [K04958]
- ITPR2 (105062304): inositol 1,4,5-trisphosphate receptor type 2 isoform X1 [K04959]
- ITPR3 (105064212): inositol 1,4,5-trisphosphate receptor type 3 [K04960]
- KCNJ1 (105071237): potassium inwardly-rectifying channel subfamily J member 1 [K04995]
- KCNJ2 (105063915): inward rectifier potassium channel 2 [K04996]
- KCNJ10 (105069513): potassium inwardly-rectifying channel subfamily J member 10 [K05003]
- KCNJ16 (105063917): potassium inwardly-rectifying channel subfamily J member 16 [K05009]
- CFTR (105063144): cystic fibrosis transmembrane conductance regulator [K05031; EC 5.6.1.6]
- SST (105072342): somatostatin [K05237]
- 105064948: actin, cytoplasmic 1-like [K05692]
- ACTG1 (105065567): actin, cytoplasmic 2 [K05692]
- 105075564: actin, cytoplasmic 1-like [K05692]
- ACTB (105077471): actin, cytoplasmic 1 [K05692]
- 105077743: actin, cytoplasmic 1-like [K05692]
- 105080786: actin, clone 302-like isoform X1 [K05692]
- SLC9A1 (105063448): sodium/hydrogen exchanger 1 [K05742]
- PLCB3 (105070632): 1-phosphatidylinositol 4,5-bisphosphate phosphodiesterase beta-3 [K05858; EC 3.1.4.11]
- PLCB2 (105077045): 1-phosphatidylinositol 4,5-bisphosphate phosphodiesterase beta-2 [K05858; EC 3.1.4.11]
- PLCB4 (105082996): 1-phosphatidylinositol 4,5-bisphosphate phosphodiesterase beta-4 [K05858; EC 3.1.4.11]
- PLCB1 (105082997): 1-phosphatidylinositol 4,5-bisphosphate phosphodiesterase beta-1 isoform X1 [K05858; EC 3.1.4.11]
- EZR (105077358): ezrin [K08007]
- ADCY1 (105080525): adenylate cyclase type 1 [K08041; EC 4.6.1.1]
- ADCY2 (105081234): adenylate cyclase type 2 [K08042; EC 4.6.1.1]
- ADCY3 (105063873): adenylate cyclase type 3 isoform X1 [K08043; EC 4.6.1.1]
- ADCY4 (105068818): adenylate cyclase type 4 [K08044; EC 4.6.1.1]
- ADCY5 (105081635): adenylate cyclase type 5 [K08045; EC 4.6.1.1]
- ADCY6 (105076187): adenylate cyclase type 6 [K08046; EC 4.6.1.1]
- ADCY7 (105074271): adenylate cyclase type 7 isoform X1 [K08047; EC 4.6.1.1]
- ADCY8 (105082946): adenylate cyclase type 8 [K08048; EC 4.6.1.1]
- ADCY9 (105064797): adenylate cyclase type 9 [K08049; EC 4.6.1.1]
- GAST (105079333): gastrin [K13768]
- SLC4A2 (105067014): anion exchange protein 2 [K13855]
- SLC9A4 (105072289): LOW QUALITY PROTEIN: sodium/hydrogen exchanger 4 [K13961]
- SLC26A7 (105079621): anion exchange transporter [K13962]
- CA2 (105066579): carbonic anhydrase 2 [K18245; EC 4.2.1.1]
- PRKCB (105073669): LOW QUALITY PROTEIN: protein kinase C beta type [K19662; EC 2.7.11.13]
- PRKCG (105074322): protein kinase C gamma type [K19663; EC 2.7.11.13]

Name of this pathway: Gastric acid secretion - Camelus bactrianus (Bactrian camel)
KEGG pathway cbai04971
Class: Organismal Systems > Digestive system

Gastric acid is a key factor in normal upper gastrointestinal functions, including protein digestion and calcium and iron absorption, as well as providing some protection against bacterial infections. The principal stimulants of acid secretion at the level of the parietal cell are histamine (paracrine), gastrin (hormonal), and acetycholine (ACh; neurocrine). Stimulation of acid secretion typically involves an initial elevation of intracellular calcium and cAMP, followed by activation of protein kinase cascades, which trigger the translocation of the proton pump, H+,K+-ATPase, from cytoplasmic tubulovesicles to the apical plasma membrane and thereby H+ secretion into the stomach lumen.
